Clusters of the STRING functional association network
Organism: Candida albicans SC5314

Cyclin PHO80-like, and Nitrogen catabolite activation of transcription: PHO85, PCL2, GCN4, CaO19.264, PCL1, CaO19.5755, PHO81, CLG1, SOL1, PCL5
Cyclin PHO80-like, and Glycerophosphodiester phosphodiesterase domain: PHO85, PCL2, PCL1, PHO81, CLG1
Glycerophosphoryl diester phosphodiesterase family, and Water channel activity: CaO19.3084, GDE1, CaO19.3483, NTE1, CaO19.6061
SPX domain, and Phosphate ion transmembrane transport: SYG1, PHO87, PHO84, CaO19.2125, VTC3, VTC4, GIT1, PHO91, CaO19.5455, PHO89
Inorganic phosphate transmembrane transporter activity: PHO87, PHO84, GIT1, PHO91, PHO89
Inositol phosphate biosynthetic process, and Organic hydroxy compound transmembrane transporter activity: ITR1, AFL1, CaO19.3894, INO1, KCS1, IPK1, IPK2, CaO19.2072
Inositol monophosphatase-like, and HIT domain: HNT2, APA2, HAL21, HAL22, CaO19.2484
Mixed, incl. Short-chain dehydrogenase/reductase SDR, and Atypical dual-specificity phosphatase Siw14-like: CAALFM_C104430CA, FMA1, PRN1, PRN3, CaO19.6233, CaO19.4955, OCA6, HMA1, PRM9, CAALFM_C301050CA, MEP1, CaO19.1608, CaO19.5894, TEA1, CaO19.6741, CaO19.4182, CaO19.4657, SUL2, CaO19.2734, ARD, CaO19.3509, CaO19.5620, CaO19.6502, CaO19.3222, CaO19.2838, CaO19.732, CaO19.6117, NIT2, ADF1, SOU2, SOU1, SIW14, CaO19.2797, CaO19.6838, CaO19.2149, SPO7, CaO19.4521, CaO19.1407, CaO19.4446, CaO19.4086, OCA1, BIO32, CaO19.2899, CaO19.5247, FRP6, CaO19.3283, CaO19.3335, PRN2, PRN4, OCA5, CaO19.320, HSP21
Mixed, incl. Short-chain dehydrogenase/reductase SDR, and Atypical dual-specificity phosphatase Siw14-like: FMA1, CaO19.6233, OCA6, CaO19.1608, CaO19.5894, CaO19.6741, CaO19.4182, SUL2, CaO19.2734, ARD, CaO19.5620, CaO19.6502, CaO19.3222, CaO19.2838, CaO19.732, CaO19.6117, NIT2, SOU2, SOU1, SIW14, CaO19.2149, CaO19.4521, CaO19.1407, CaO19.4086, OCA1, CaO19.2899, CaO19.5247, CaO19.3283, OCA5, CaO19.320, HSP21
Mixed, incl. Short-chain dehydrogenase/reductase SDR, and Atypical dual-specificity phosphatase Siw14-like: FMA1, OCA6, CaO19.1608, CaO19.6741, CaO19.4182, SUL2, ARD, CaO19.5620, CaO19.6502, CaO19.3222, CaO19.2838, CaO19.732, NIT2, SOU2, SOU1, SIW14, CaO19.2149, CaO19.4086, OCA1, CaO19.2899, CaO19.5247, CaO19.3283, OCA5, HSP21
KR domain, and Sulfuric ester hydrolase activity: CaO19.1608, CaO19.6741, CaO19.4182, ARD, CaO19.6502, CaO19.2838, CaO19.732, NIT2, SOU2, SOU1, CaO19.2899, CaO19.3283
Mixed, incl. Sulfuric ester hydrolase activity, and Estradiol 17-beta-dehydrogenase activity: CaO19.1608, CaO19.6741, ARD, CaO19.2838, CaO19.2899, CaO19.3283
Atypical dual-specificity phosphatase Siw14-like: OCA6, SIW14, CaO19.4086, OCA1, CaO19.5247, OCA5
Membrane transport protein, and KR domain: CaO19.6233, CaO19.5894, CaO19.6117, CaO19.1407, CaO19.320
Mixed, incl. Pirin, and Ammonium transporter: CAALFM_C104430CA, PRN1, PRN3, CaO19.4955, HMA1, PRM9, CAALFM_C301050CA, MEP1, TEA1, ADF1, CaO19.2797, CaO19.6838, CaO19.4446, BIO32, FRP6, CaO19.3335, PRN2, PRN4
Mixed, incl. Pirin, and Ammonium transporter: CAALFM_C104430CA, PRN1, PRN3, CaO19.4955, PRM9, CAALFM_C301050CA, MEP1, CaO19.6838, CaO19.4446, BIO32, FRP6, PRN2
Mixed, incl. Aminotransferase class-III, and Oxidoreductase activity, acting on NAD(P)H, oxygen as acceptor: CAALFM_C104430CA, CaO19.4955, PRM9, CAALFM_C301050CA, CaO19.6838, BIO32
Mixed, incl. NUDIX hydrolase, conserved site, and WW domain: CaO19.5203, CaO19.3635, CaO19.2684, CaO19.1414, CaO19.3728, CaO19.1049, IFF9
Mixed, incl. Double-stranded DNA helicase activity, and Pirin: HMA1, TEA1, CaO19.2797, CaO19.3335, PRN4
Mostly uncharacterized, incl. Serine-type peptidase activity, and Heat shock protein 9/12: CAALFM_C103150CA, PRC3, CaO19.5070, CaO19.398, ASR1, CaO19.2296, CaO19.1152, CaO19.7210, NCR1, ASR3, WH11, PST1, CaO19.6160, LAP41, CaO19.1632, CaO19.246, CaO19.5686, CaO19.4132, PRC2, HSP12, CaO19.1183, CaO19.5587, FMP45, CPY1, CaO19.7196, ECM4, CaO19.2863, ASR2, CaO19.7310, CaO19.7311, CaO19.5158, CaO19.6637, APR1, CaO19.1862, CaO19.1395, PRB1, TFS1, HGT19, CSP37, TTR1, SKN2, CaO19.338, CaO19.2769, CaO19.2737, CaO19.6550, CaO19.3932, GWT1
Mostly uncharacterized, incl. Serine-type peptidase activity, and Heat shock protein 9/12: CAALFM_C103150CA, PRC3, CaO19.398, ASR1, CaO19.2296, CaO19.1152, CaO19.7210, NCR1, ASR3, WH11, PST1, CaO19.6160, LAP41, CaO19.1632, CaO19.5686, CaO19.4132, PRC2, HSP12, CaO19.1183, FMP45, CPY1, CaO19.7196, ECM4, CaO19.2863, ASR2, CaO19.7310, CaO19.5158, CaO19.6637, APR1, CaO19.1862, CaO19.1395, PRB1, TFS1, HGT19, CSP37, TTR1, CaO19.338, CaO19.2769, CaO19.2737, CaO19.6550, CaO19.3932
Mixed, incl. Serine-type peptidase activity, and Heat shock protein 9/12: CAALFM_C103150CA, PRC3, CaO19.398, ASR1, CaO19.2296, CaO19.1152, CaO19.7210, NCR1, ASR3, WH11, CaO19.6160, CaO19.1632, CaO19.5686, CaO19.4132, PRC2, HSP12, CaO19.1183, FMP45, CPY1, CaO19.7196, ECM4, CaO19.2863, ASR2, CaO19.7310, CaO19.6637, APR1, CaO19.1862, CaO19.1395, PRB1, TFS1, HGT19, CaO19.338, CaO19.2769, CaO19.2737, CaO19.3932
Mostly uncharacterized, incl. Heat shock protein 9/12, and Six-hairpin glycosidase superfamily: CAALFM_C103150CA, ASR1, CaO19.2296, CaO19.1152, ASR3, WH11, CaO19.6160, CaO19.1632, CaO19.5686, HSP12, CaO19.1183, FMP45, ECM4, ASR2, CaO19.7310, CaO19.1862, CaO19.1395, HGT19, CaO19.338, CaO19.2737, CaO19.3932
Mixed, incl. Heat shock protein 9/12, and PDR1 up-regulated protein 1-like: ASR1, CaO19.1152, ASR3, WH11, CaO19.5686, HSP12, CaO19.1183, ECM4, ASR2, CaO19.7310, CaO19.1862, CaO19.1395
Mixed, incl. Heat shock protein 9/12, and Shwachman-Bodian-Diamond syndrome (SBDS) protein: ASR1, WH11, HSP12, ASR2, CaO19.7310, CaO19.1862
Mixed, incl. Carbohydrate kinase, FGGY, and Plasma membrane raft: CaO19.2296, FMP45, HGT19, CaO19.2737, CaO19.3932
Mixed, incl. Serine carboxypeptidase, serine active site, and Peptidase S8 propeptide/proteinase inhibitor I9 superfamily: PRC3, CaO19.7210, NCR1, PRC2, CPY1, CaO19.7196, CaO19.6637, APR1, PRB1, TFS1, CaO19.2769
Peptidase S8 propeptide/proteinase inhibitor I9 superfamily, and Zymogen activation: CPY1, CaO19.7196, APR1, PRB1, TFS1, CaO19.2769
Mixed, incl. Beta-glucan synthesis-associated protein Skn1/Kre6/Sbg1, and GPI-anchor biosynthesis: CaO19.5070, CaO19.246, CaO19.7311, SKN2, GWT1
Mostly uncharacterized, incl. TB2/DP1, HVA22 family, and Yro2-like, 7TM domain: CaO19.3351, CaO19.419, CaO19.428, CaO19.4795, CaO19.4791, CaO19.4970, CaO19.2220, CaO19.1785, CaO19.1766, CaO19.2515, MOH1, CaO19.2870, CaO19.5125, HSP30, CaO19.6793, CaO19.4886
Mostly uncharacterized, incl. TB2/DP1, HVA22 family, and Zinc finger, ZZ-type superfamily: CaO19.3351, CaO19.419, CaO19.428, CaO19.4795, CaO19.4791, CaO19.4970, CaO19.1785, CaO19.2515, MOH1, CaO19.5125, CaO19.6793
Mixed, incl. TB2/DP1, HVA22 family, and Forkhead associated domain: CaO19.3351, CaO19.419, CaO19.4795, CaO19.4791, CaO19.4970, CaO19.6793
Mixed, incl. Zinc finger, ZZ-type superfamily, and Eukaryotic translation initiation factor 2alpha kinase activity: CaO19.428, CaO19.1785, CaO19.2515, MOH1, CaO19.5125
Mostly uncharacterized, incl. Methyltransferase domain, and D-xylose metabolic process: CaO19.411, CDR4, CaO19.2076, CaO19.1381, CaO19.4287, CIRT4B, CRG1, CaO19.6440, CaO19.1433, TRM9, CaO19.3442, CaO19.5103, CaO19.6065, CaO19.2048, CaO19.2047, CaO19.6816, RSN1, CaO19.4824
Mostly uncharacterized, incl. D-xylose metabolic process, and Alpha/beta hydrolase family: CDR4, CaO19.2076, CaO19.1381, CaO19.4287, CIRT4B, CaO19.1433, CaO19.6065, CaO19.2048, CaO19.2047, CaO19.6816, RSN1
Mixed, incl. Protein of unknown function DUF4667, and Helix-turn-helix, Psq domain: CDR4, CIRT4B, CaO19.2048, CaO19.2047, RSN1
Mixed, incl. D-xylose metabolic process, and Alpha/beta hydrolase family: CaO19.1381, CaO19.4287, CaO19.1433, CaO19.6065, CaO19.6816
Mixed, incl. AhpD-like, and CoA-binding: CaO19.7204, CaO19.6143, CaO19.4445, CaO19.3544, CaO19.5278, CaO19.5270, CaO19.5250, CaO19.3310, CaO19.6196, CaO19.6709, CaO19.2770, CaO19.2701, CaO19.4918, CaO19.4894
Mixed, incl. CoA-binding, and Oxo-acid-lyase activity: CaO19.4445, CaO19.5250, CaO19.6196, CaO19.2701, CaO19.4894
Mixed, incl. AhpD-like, and DDE transposase sub-family: CaO19.7204, CaO19.5270, CaO19.3310, CaO19.2770, CaO19.4918
